DUMP biosynthesis in Cohnella lubricantis

Class: Pyrimidine metabolism. Proteins placed by automatic annotation (unreviewed entries).

Sub-pathway: dUMP from dCTP (dUTP route)
Step 2 of 2: dUTP diphosphatase (EC 3.6.1.23). Genes: dut (H4Q31_04330, A0A841TDL8)
  dUTP + H2O = dUMP + diphosphate + H(+) [RHEA:10248]
